Pathway: Alanine, aspartate and glutamate metabolism - Ipomoea triloba (trilobed morning glory)
KEGG pathway itr00250
Organism: Ipomoea triloba (trilobed morning glory) (Eukaryotes > Plants > Eudicots > Morning-glory family)
The steps and any description are KEGG's general ones. This genome's genes are matched to them by orthology.
Class: Metabolism > Amino acid metabolism

GABA (gamma-Aminobutyrate) shunt (module M00027, complete in this genome):
Step 1: L-Glutamate => 4-Aminobutanoate. L-Glutamate <=> 4-Aminobutanoate + CO2 (R00261, EC 4.1.1.15). Catalysed by glutamate decarboxylase: 116024881, 116013301, 115998683.
Step 2: 4-Aminobutanoate <=> Succinate semialdehyde. 4-Aminobutanoate + Pyruvate <=> Succinate semialdehyde + L-Alanine (R10178, EC 2.6.1.96). Catalysed by 4-aminobutyrate---pyruvate transaminase: 115995573, 116010607.
Step 3: Succinate semialdehyde => Succinate. Succinate semialdehyde + NAD+ + H2O <=> Succinate + NADH + H+ (R00713, EC 1.2.1.24). Catalysed by succinate-semialdehyde dehydrogenase, mitochondrial: 116022576.

Further reactions:
- L-Glutamate <=> Ammonia + 2-Oxoglutarate. L-Glutamate + NAD+ + H2O <=> 2-Oxoglutarate + Ammonia + NADH + H+ (R00243, EC 1.4.1.3). Catalysed by glutamate dehydrogenase (NAD(P)+): 116030783, 115999173, 116014133, 116001394.
- L-Glutamine + 2-Oxoglutarate => L-Glutamate. 2 L-Glutamate + NAD+ <=> L-Glutamine + 2-Oxoglutarate + NADH + H+ (R00093, EC 1.4.1.14). Catalysed by glutamate synthase (NADH): 116012569.
- L-Glutamate <=> Ammonia + 2-Oxoglutarate. L-Glutamate + NADP+ + H2O <=> 2-Oxoglutarate + Ammonia + NADPH + H+ (R00248, EC 1.4.1.3, 1.4.1.4). Catalysed by glutamate dehydrogenase (NAD(P)+): 116030783, 115999173, 116014133, 116001394; glutamate dehydrogenase (NADP+): 116010239.
- L-Glutamate => L-Glutamine. ATP + L-Glutamate + Ammonia <=> ADP + Orthophosphate + L-Glutamine (R00253, EC 6.3.1.2). Catalysed by glutamine synthetase: 116016836, 116019705, 116024837, 115996826, 116013956, 115999182.
- L-Glutamine => Ammonia + L-Glutamate. L-Glutamine + H2O <=> L-Glutamate + Ammonia (R00256, EC 6.3.5.5). Catalysed by carbamoyl-phosphate synthase large subunit: 116024757, 116015173; carbamoyl-phosphate synthase small subunit: 116012747, 115998639, 116000393.
- L-Glutamine => Carbamoyl phosphate. 2 ATP + L-Glutamine + HCO3- + H2O <=> 2 ADP + Orthophosphate + L-Glutamate + Carbamoyl phosphate (R00575, EC 6.3.5.5). Catalysed by carbamoyl-phosphate synthase large subunit: 116024757, 116015173; carbamoyl-phosphate synthase small subunit: 116012747, 115998639, 116000393.
- 2-Oxoglutaramate => 2-Oxoglutarate. 2-Oxoglutaramate + H2O <=> 2-Oxoglutarate + Ammonia (R00269, EC 3.5.1.3). Catalysed by omega-amidase: 116023078, 116012075.
- L-Glutamine => D-Glucosamine 6-phosphate. L-Glutamine + D-Fructose 6-phosphate <=> L-Glutamate + D-Glucosamine 6-phosphate (R00768, EC 2.6.1.16). Catalysed by glutamine---fructose-6-phosphate transaminase (isomerizing): 115996520.
- L-Glutamine => 5-Phosphoribosylamine. 5-Phosphoribosylamine + Diphosphate + L-Glutamate <=> L-Glutamine + 5-Phospho-alpha-D-ribose 1-diphosphate + H2O (R01072, EC 2.4.2.14). Catalysed by amidophosphoribosyltransferase: 116032514, 116030045.
- (S)-1-Pyrroline-5-carboxylate <=> L-Glutamate. (S)-1-Pyrroline-5-carboxylate + NAD+ + 2 H2O <=> L-Glutamate + NADH + H+ (R00707, EC 1.2.1.88). Catalysed by 1-pyrroline-5-carboxylate dehydrogenase: 116011169.
- (S)-1-Pyrroline-5-carboxylate <=> L-Glutamate. (S)-1-Pyrroline-5-carboxylate + NADP+ + 2 H2O <=> L-Glutamate + NADPH + H+ (R00708, EC 1.2.1.88). Catalysed by 1-pyrroline-5-carboxylate dehydrogenase: 116011169.
- L-Alanine <=> Pyruvate. L-Alanine + 2-Oxoglutarate <=> Pyruvate + L-Glutamate (R00258, EC 2.6.1.2). Catalysed by alanine transaminase: 115996391; glutamate--glyoxylate aminotransferase: 116025572.
- L-Alanine => Pyruvate. L-Alanine + Glyoxylate <=> Pyruvate + Glycine (R00369, EC 2.6.1.44). Catalysed by alanine-glyoxylate transaminase / (R)-3-amino-2-methylpropionate-pyruvate transaminase: 116017305, 116020666, 115998616; alanine-glyoxylate transaminase / serine-glyoxylate transaminase / serine-pyruvate transaminase: 116024740; glutamate--glyoxylate aminotransferase: 116025572.
- 2-Oxosuccinamate => Oxaloacetate. 2-Oxosuccinamate + H2O <=> Oxaloacetate + Ammonia (R00348, EC 3.5.1.3). Catalysed by omega-amidase: 116023078, 116012075.
- L-Aspartate <=> Oxaloacetate. L-Aspartate + 2-Oxoglutarate <=> Oxaloacetate + L-Glutamate (R00355, EC 2.6.1.1). Catalysed by aspartate aminotransferase, chloroplastic: 116007293; aspartate aminotransferase, cytoplasmic: 116006504, 116013312; aspartate aminotransferase, mitochondrial: 116017901, 116010029, 116028800.
- L-Aspartate => Oxaloacetate. L-Aspartate + H2O + Oxygen <=> Oxaloacetate + Ammonia + Hydrogen peroxide (R00357, EC 1.4.3.16). Catalysed by L-aspartate oxidase: 116013563.
- L-Asparagine => L-Aspartate. L-Asparagine + H2O <=> L-Aspartate + Ammonia (R00485, EC 3.5.1.1). Catalysed by L-asparaginase / beta-aspartyl-peptidase: 116022591, 115996193, 116026762.
- L-Aspartate <=> L-Asparagine. ATP + L-Aspartate + L-Glutamine + H2O <=> AMP + Diphosphate + L-Asparagine + L-Glutamate (R00578, EC 6.3.5.4). Catalysed by asparagine synthase (glutamine-hydrolysing): 116025151, 115999916, 116016555.
- L-Aspartate => N6-(1,2-Dicarboxyethyl)-AMP. GTP + IMP + L-Aspartate <=> GDP + Orthophosphate + N6-(1,2-Dicarboxyethyl)-AMP (R01135, EC 6.3.4.4). Catalysed by adenylosuccinate synthase: 116032062.
- N6-(1,2-Dicarboxyethyl)-AMP => Fumarate. N6-(1,2-Dicarboxyethyl)-AMP <=> Fumarate + AMP (R01083, EC 4.3.2.2). Catalysed by adenylosuccinate lyase: 116005212, 116007630.
- L-Aspartate => N-Carbamoyl-L-aspartate. Carbamoyl phosphate + L-Aspartate <=> Orthophosphate + N-Carbamoyl-L-aspartate (R01397, EC 2.1.3.2). Catalysed by aspartate carbamoyltransferase catalytic subunit: 116020190, 116028992.
- L-Aspartate => N-(L-Arginino)succinate. ATP + L-Citrulline + L-Aspartate <=> AMP + Diphosphate + N-(L-Arginino)succinate (R01954, EC 6.3.4.5). Catalysed by argininosuccinate synthase: 116026848.
- N-(L-Arginino)succinate => Fumarate. N-(L-Arginino)succinate <=> Fumarate + L-Arginine (R01086, EC 4.3.2.1). Catalysed by argininosuccinate lyase: 116027677.

Modules complete in this genome:
- GABA (gamma-Aminobutyrate) shunt (M00027)
